Proline degradation in Cystobacter fuscus DSM 52655

Genome GCF_002305875.1 (Myxococcota); 2 of 2 orthologous groups present.

- AdhE, Succinate-semialdehyde dehydrogenase (COG1012; EC 1.2.1.16): CYFUS_RS03720 (WP_095983977.1, 494 aa), CYFUS_RS04315 (WP_095991794.1, 466 aa), CYFUS_RS04375 (WP_095984085.1, 479 aa), CYFUS_RS16305 (WP_095986068.1, 518 aa), CYFUS_RS16830 (WP_095986152.1, 473 aa), CYFUS_RS22560 (WP_095987106.1, 536 aa), CYFUS_RS22900 (WP_095987166.1, 477 aa), CYFUS_RS28135 (WP_095988033.1, 461 aa), CYFUS_RS30030 (WP_095988351.1, 509 aa), CYFUS_RS31140 (WP_095988524.1, 513 aa), CYFUS_RS41525 (WP_095992542.1, 545 aa), CYFUS_RS48605 (WP_095991446.1, 509 aa), CYFUS_RS50030 (WP_095991685.1, 538 aa)
- PutA, Proline dehydrogenase (COG0506; EC 1.5.5.2): CYFUS_RS49210 (WP_095991550.1, 311 aa)
